Pathway: Pinene, camphor and geraniol degradation - Vibrio anguillarum NB10
KEGG pathway vau00907
Organism: Vibrio anguillarum NB10 (Prokaryotes > Bacteria > other Gammaproteobacteria > Vibrio)
Derived from the reference map by orthology, which does not show that the pathway is active here.
Class: Metabolism > Metabolism of terpenoids and polyketides

[Reactions]
  7-Methyl-3-oxo-6-octenoyl-CoA => 5-Methylhex-4-enoyl-CoA. 7-Methyl-3-oxo-6-octenoyl-CoA + CoA <=> 5-Methylhex-4-enoyl-CoA + Acetyl-CoA (R08091, EC 2.3.1.16). Catalysed by acetyl-CoA acyltransferase: fadA (VANGNB10_cI2695), fadI (VANGNB10_cI0922).
  (2E)-5-Methylhexa-2,4-dienoyl-CoA => 3-Hydroxy-5-methylhex-4-enoyl-CoA. (2E)-5-Methylhexa-2,4-dienoyl-CoA + H2O <=> 3-Hydroxy-5-methylhex-4-enoyl-CoA (R08093, EC 4.2.1.17). Catalysed by 3-hydroxyacyl-CoA dehydrogenase / enoyl-CoA hydratase / 3-hydroxybutyryl-CoA epimerase: fadJ (VANGNB10_cI0923); 3-hydroxyacyl-CoA dehydrogenase / enoyl-CoA hydratase / 3-hydroxybutyryl-CoA epimerase / enoyl-CoA isomerase: fadB (VANGNB10_cI2694).
  3-Hydroxy-5-methylhex-4-enoyl-CoA => 5-Methyl-3-oxo-4-hexenoyl-CoA. 3-Hydroxy-5-methylhex-4-enoyl-CoA + NAD+ <=> 5-Methyl-3-oxo-4-hexenoyl-CoA + NADH + H+ (R08094, EC 1.1.1.35). Catalysed by 3-hydroxyacyl-CoA dehydrogenase / enoyl-CoA hydratase / 3-hydroxybutyryl-CoA epimerase: fadJ; 3-hydroxyacyl-CoA dehydrogenase / enoyl-CoA hydratase / 3-hydroxybutyryl-CoA epimerase / enoyl-CoA isomerase: fadB.
  5-Methyl-3-oxo-4-hexenoyl-CoA => 3-Methylcrotonyl-CoA. 5-Methyl-3-oxo-4-hexenoyl-CoA + CoA <=> 3-Methylcrotonyl-CoA + Acetyl-CoA (R08095, EC 2.3.1.16). Catalysed by acetyl-CoA acyltransferase: fadA, fadI.
  cis-2-Methyl-5-isopropylhexa-2,5-dienoyl-CoA => 3-Hydroxy-2,6-dimethyl-5-methylene-heptanoyl-CoA. cis-2-Methyl-5-isopropylhexa-2,5-dienoyl-CoA + H2O <=> 3-Hydroxy-2,6-dimethyl-5-methylene-heptanoyl-CoA (R06411, EC 4.2.1.17). Catalysed by 3-hydroxyacyl-CoA dehydrogenase / enoyl-CoA hydratase / 3-hydroxybutyryl-CoA epimerase: fadJ; 3-hydroxyacyl-CoA dehydrogenase / enoyl-CoA hydratase / 3-hydroxybutyryl-CoA epimerase / enoyl-CoA isomerase: fadB.
  trans-2-Methyl-5-isopropylhexa-2,5-dienoyl-CoA => 3-Hydroxy-2,6-dimethyl-5-methylene-heptanoyl-CoA. trans-2-Methyl-5-isopropylhexa-2,5-dienoyl-CoA + H2O <=> 3-Hydroxy-2,6-dimethyl-5-methylene-heptanoyl-CoA (R06412, EC 4.2.1.17). Catalysed by 3-hydroxyacyl-CoA dehydrogenase / enoyl-CoA hydratase / 3-hydroxybutyryl-CoA epimerase: fadJ; 3-hydroxyacyl-CoA dehydrogenase / enoyl-CoA hydratase / 3-hydroxybutyryl-CoA epimerase / enoyl-CoA isomerase: fadB.
